A KEGG organism pathway
Organism: Brevundimonas sp. AJA228-03 (Prokaryotes > Bacteria > Alphaproteobacteria > Brevundimonas)
Derived from the reference map by orthology, which does not show that the pathway is active here.

Reactions
- L-Asparagine => L-Aspartate. L-Asparagine + H2O <=> L-Aspartate + Ammonia (R00485, EC 3.5.1.1). Catalysed by L-asparaginase / beta-aspartyl-peptidase: HZ989_00720, HZ989_03415.
- 3-Cyano-L-alanine => gamma-Glutamyl-beta-cyanoalanine. 3-Cyano-L-alanine + L-Glutamate <=> gamma-Glutamyl-beta-cyanoalanine + H2O (R03970, EC 2.3.2.2). Catalysed by gamma-glutamyltranspeptidase / glutathione hydrolase: HZ989_01445.
- 3-Aminopropiononitrile => gamma-Glutamyl-beta-aminopropiononitrile. 3-Aminopropiononitrile + L-Glutamate <=> gamma-Glutamyl-beta-aminopropiononitrile + H2O (R03971, EC 2.3.2.2). Catalysed by gamma-glutamyltranspeptidase / glutathione hydrolase: HZ989_01445.
- Dhurrin => (S)-4-Hydroxymandelonitrile. Dhurrin + H2O <=> (S)-4-Hydroxymandelonitrile + beta-D-Glucose (R10035, EC 3.2.1.21). Catalysed by beta-glucosidase: bglX (HZ989_04430), HZ989_13555.
- Glycine <=> L-Serine. 5,10-Methylenetetrahydrofolate + Glycine + H2O <=> Tetrahydrofolate + L-Serine (R00945, EC 2.1.2.1). Catalysed by glycine hydroxymethyltransferase: HZ989_09570.
- Prunasin => Mandelonitrile. Prunasin + H2O <=> Mandelonitrile + D-Glucose (R02558, EC 3.2.1.21). Catalysed by beta-glucosidase: bglX, HZ989_13555.
- Amygdalin => Prunasin. Prunasin + D-Glucose <=> Amygdalin + H2O (R02985, EC 3.2.1.21). Catalysed by beta-glucosidase: bglX, HZ989_13555.
- Lotaustralin => (2R)-2-Hydroxy-2-methylbutanenitrile. Lotaustralin + H2O <=> (2R)-2-Hydroxy-2-methylbutanenitrile + beta-D-Glucose (R10039, EC 3.2.1.21). Catalysed by beta-glucosidase: bglX, HZ989_13555.
- Linamarin => Acetone cyanohydrin. Linamarin + H2O <=> Acetone cyanohydrin + beta-D-Glucose (R10040, EC 3.2.1.21). Catalysed by beta-glucosidase: bglX, HZ989_13555.

The pathway described above: Cyanoamino acid metabolism - Brevundimonas sp. AJA228-03
KEGG pathway brea00460
Class: Metabolism > Metabolism of other amino acids
